UMP biosynthesis via salvage pathway in Scardovia wiggsiae F0424

Class: Pyrimidine metabolism. Proteins placed by automatic annotation (unreviewed entries).

Sub-pathway: UMP from uracil
Step 1 of 1: uracil phosphoribosyltransferase (EC 2.4.2.9). Genes: upp (HMPREF9156_00747, J0LM16)
  UMP + diphosphate = 5-phospho-alpha-D-ribose 1-diphosphate + uracil [RHEA:13017]
